Biotin biosynthesis in Methanotorris igneus Kol 5

Class: Cofactor biosynthesis. Proteins placed by automatic annotation (unreviewed entries).

Sub-pathway: 7,8-diaminononanoate from 8-amino-7-oxononanoate (SAM route)
Step 1 of 1: adenosylmethionine--8-amino-7-oxononanoate transaminase (EC 2.6.1.62). Genes: bioA (Metig_1153, F6BDY1)
  (8S)-8-amino-7-oxononanoate + S-adenosyl-L-methionine = S-adenosyl-4-methylsulfanyl-2-oxobutanoate + (7R,8S)-7,8-diammoniononanoate [RHEA:16861]

Sub-pathway: biotin from 7,8-diaminononanoate
Step 1 of 2: dethiobiotin synthase (EC 6.3.3.3). Genes: bioD (Metig_1266, F6BEC6)
  (7R,8S)-7,8-diammoniononanoate + CO2 + ATP = (4R,5S)-dethiobiotin + ADP + phosphate + 3 H(+) [RHEA:15805]
Step 2 of 2: biotin synthase (EC 2.8.1.6). Genes: bioB (Metig_0711, F6BCQ0)
  (4R,5S)-dethiobiotin + (sulfur carrier)-SH + 2 reduced [2Fe-2S]-[ferredoxin] + 2 S-adenosyl-L-methionine = (sulfur carrier)-H + biotin + 2 5'-deoxyadenosine + 2 L-methionine + 2 oxidized [2Fe-2S]-[ferredoxin] [RHEA:22060]

Not placed at a step:
Member: 8-amino-7-oxononanoate synthase (EC 2.3.1.47). Genes: Metig_1268 (F6BEC8)
  6-carboxyhexanoyl-[ACP] + L-alanine + H(+) = (8S)-8-amino-7-oxononanoate + holo-[ACP] + CO2 [RHEA:42288]
